Organism: Hassallia byssoidea VB512170. Proteins placed by automatic annotation (unreviewed entries).

Sub-pathway: UDP-alpha-D-glucuronate from UDP-alpha-D-glucose
Step 1 of 1: UDP-glucose 6-dehydrogenase (EC 1.1.1.22). Genes: PI95_004815 (A0A846H463)
  UDP-alpha-D-glucose + 2 NAD(+) + H2O = UDP-alpha-D-glucuronate + 2 NADH + 3 H(+) [RHEA:23596]

Pathway: UDP-alpha-D-glucuronate biosynthesis (nucleotide-sugar biosynthesis) in Hassallia byssoidea VB512170.
